A KEGG organism pathway
Organism: Vulcanimicrobium alpinum (Prokaryotes > Bacteria > Vulcanimicrobiota > Vulcanimicrobium)
Derived from the reference map by orthology, which does not show that the pathway is active here.

## Genes
- WPS_28630: hypothetical protein [K02409]
- WPS_13110: hypothetical protein [K02418]
- WPS_28530: flagellar biosynthetic protein FliP [K02419]
- fliQ (WPS_28430): flagellar biosynthetic protein FliQ [K02420]
- WPS_28420: hypothetical protein [K02421]
- WPS_28400: flagellar biosynthesis protein FlhA [K02400]
- WPS_28650: hypothetical protein [K02388]
- WPS_29910: hypothetical protein [K02391]
- flgG2 (WPS_29900): flagellar basal body rod protein FlgG [K02392]
- sigA (WPS_08640): RNA polymerase sigma factor SigA [K03086]
- whiG (WPS_12990): RNA polymerase sigma factor WhiG [K02405]
- sigB (WPS_29890): RNA polymerase sigma factor [K02405]

This pathway is Flagellar assembly - Vulcanimicrobium alpinum.
KEGG pathway vab02040
Class: Cellular Processes > Cell motility
